Protein lipoylation via exogenous pathway in Spheniscus mendiculus

Class: Protein modification. Proteins placed by automatic annotation (unreviewed entries).

Sub-pathway: protein N(6)-(lipoyl)lysine from lipoate
Step 2 of 2: lipoyl amidotransferase (EC 2.3.1.200). Genes: LIPT1 (FQV24_0008626, A0A8J4MK42)
  N(6)-[(R)-lipoyl]-L-lysyl-[glycine-cleavage complex H protein] + L-lysyl-[lipoyl-carrier protein] = L-lysyl-[glycine-cleavage complex H protein] + N(6)-[(R)-lipoyl]-L-lysyl-[lipoyl-carrier protein] [RHEA:16413]
  (R)-lipoyl-5'-AMP + L-lysyl-[lipoyl-carrier protein] = N(6)-[(R)-lipoyl]-L-lysyl-[lipoyl-carrier protein] + AMP + 2 H(+) [RHEA:20473]
